Isopentenyl diphosphate biosynthesis via DXP pathway in Amycolatopsis cihanbeyliensis

Class: Isoprenoid biosynthesis. Proteins placed by automatic annotation (unreviewed entries).

Sub-pathway: isopentenyl diphosphate from 1-deoxy-D-xylulose 5-phosphate
Step 1 of 6: 1-deoxy-D-xylulose-5-phosphate reductoisomerase (EC 1.1.1.267). Genes: dxr (FB471_1986, A0A542DGS9)
  2-C-methyl-D-erythritol 4-phosphate + NADP(+) = 1-deoxy-D-xylulose 5-phosphate + NADPH + H(+) [RHEA:13717]
Step 3 of 6: 4-(cytidine 5'-diphospho)-2-C-methyl-D-erythritol kinase (EC 2.7.1.148). Genes: ispE (FB471_5230, A0A542DQL3)
  4-CDP-2-C-methyl-D-erythritol + ATP = 4-CDP-2-C-methyl-D-erythritol 2-phosphate + ADP + H(+) [RHEA:18437]
Step 4 of 6: 2-C-methyl-D-erythritol 2,4-cyclodiphosphate synthase (EC 4.6.1.12). Genes: ispF (FB471_4374, A0A542DNN6)
  4-CDP-2-C-methyl-D-erythritol 2-phosphate = 2-C-methyl-D-erythritol 2,4-cyclic diphosphate + CMP [RHEA:23864]
Step 5 of 6: (E)-4-hydroxy-3-methylbut-2-enyl-diphosphate synthase (flavodoxin) (EC 1.17.7.3). Genes: ispG (FB471_0544, A0A542DCV4), ispG (FB471_1984, A0A542DGS4), ispG (FB471_5764, A0A542DS42)
  (2E)-4-hydroxy-3-methylbut-2-enyl diphosphate + oxidized [flavodoxin] + H2O + 2 H(+) = 2-C-methyl-D-erythritol 2,4-cyclic diphosphate + reduced [flavodoxin] [RHEA:43604]
Step 6 of 6: 4-hydroxy-3-methylbut-2-enyl diphosphate reductase (EC 1.17.7.4). Genes: ispH (FB471_0545, A0A542DCU9), ispH (FB471_2337, A0A542DHU7)
  isopentenyl diphosphate + 2 oxidized [2Fe-2S]-[ferredoxin] + H2O = (2E)-4-hydroxy-3-methylbut-2-enyl diphosphate + 2 reduced [2Fe-2S]-[ferredoxin] + 2 H(+) [RHEA:24488]
  dimethylallyl diphosphate + 2 oxidized [2Fe-2S]-[ferredoxin] + H2O = (2E)-4-hydroxy-3-methylbut-2-enyl diphosphate + 2 reduced [2Fe-2S]-[ferredoxin] + 2 H(+) [RHEA:24825]
Step 6 of 6: 4-hydroxy-3-methylbut-2-enyl diphosphate reductase (EC 1.17.7.4). Genes: ispH (FB471_5761, A0A542DSF8)
  dimethylallyl diphosphate + 2 oxidized [2Fe-2S]-[ferredoxin] + H2O = (2E)-4-hydroxy-3-methylbut-2-enyl diphosphate + 2 reduced [2Fe-2S]-[ferredoxin] + 2 H(+) [RHEA:24825]
  isopentenyl diphosphate + 2 oxidized [2Fe-2S]-[ferredoxin] + H2O = (2E)-4-hydroxy-3-methylbut-2-enyl diphosphate + 2 reduced [2Fe-2S]-[ferredoxin] + 2 H(+) [RHEA:24488]
